A KEGG organism pathway
Organism: Pseudodesulfovibrio profundus (Prokaryotes > Bacteria > Thermodesulfobacteriota > Pseudodesulfovibrio)
Genes are placed on KEGG's reference pathway by orthology. The organism may not use every step.

## Reaction sequence 1
1) Acetyl-CoA <=> Acetyl phosphate. Acetyl-CoA + Orthophosphate <=> CoA + Acetyl phosphate (R00230, EC 2.3.1.8). Catalysed by phosphate acetyltransferase: pta (DPRO_3831).
2) Acetyl phosphate <=> Acetate. ATP + Acetate <=> ADP + Acetyl phosphate (R00315, EC 2.7.2.1). Catalysed by acetate kinase: ackA (DPRO_3832).

## Reaction sequence 2 (genes listed for only part of it)
1) Acetyl-CoA => Pyruvate. 2 Reduced ferredoxin + Acetyl-CoA + CO2 + 2 H+ <=> 2 Oxidized ferredoxin + Pyruvate + CoA (R01196, EC 1.2.7.1, 1.2.7.11). Catalysed by 2-oxoglutarate/2-oxoacid ferredoxin oxidoreductase subunit alpha: DPRO_0291, korA (DPRO_1067), vorB (DPRO_1938); 2-oxoglutarate/2-oxoacid ferredoxin oxidoreductase subunit beta: DPRO_0292, korB (DPRO_1066), DPRO_1937; pyruvate-ferredoxin/flavodoxin oxidoreductase: por (DPRO_0228), por (DPRO_3827). Alternatively: Pyruvate + CoA + Oxidized flavodoxin <=> Acetyl-CoA + CO2 + Reduced flavodoxin (R10866, EC 1.2.8.1). Catalysed by pyruvate-ferredoxin/flavodoxin oxidoreductase: por.
2) Pyruvate => Phosphoenolpyruvate. ATP + Pyruvate + H2O <=> AMP + Phosphoenolpyruvate + Orthophosphate (R00199, EC 2.7.9.2). Catalysed by pyruvate, water dikinase: DPRO_0650, ppsA (DPRO_3319), DPRO_3425.
3) Phosphoenolpyruvate => Oxaloacetate. Reaction R00345. No gene is listed for this step.
  Alternative to steps 2-3: Pyruvate => Oxaloacetate. ATP + Pyruvate + HCO3- <=> ADP + Orthophosphate + Oxaloacetate (R00344, EC 6.4.1.1). Catalysed by pyruvate carboxylase: DPRO_0651.
4) Oxaloacetate => (S)-Malate. Reaction R00342. No gene is listed for this step.
5) (S)-Malate <=> Fumarate. (S)-Malate <=> Fumarate + H2O (R01082, EC 4.2.1.2). Catalysed by fumarate hydratase, class II: fumC (DPRO_1981).
6) Fumarate <=> Succinate. Quinone + Succinate <=> Hydroquinone + Fumarate (R02164, EC 1.3.5.1). Catalysed by succinate dehydrogenase flavoprotein subunit: frdA (DPRO_0023); succinate dehydrogenase iron-sulfur subunit: frdB (DPRO_0024); succinate dehydrogenase subunit C: DPRO_0022.
7) Succinate => Succinyl-CoA. ATP + Succinate + CoA <=> ADP + Orthophosphate + Succinyl-CoA (R00405, EC 6.2.1.5). Catalysed by succinyl-CoA synthetase alpha subunit: sucD (DPRO_0656).
8) Succinyl-CoA => 2-Oxoglutarate. 2 Reduced ferredoxin + Succinyl-CoA + CO2 + 2 H+ <=> 2 Oxidized ferredoxin + 2-Oxoglutarate + CoA (R01197, EC 1.2.7.11, 1.2.7.3). Catalysed by 2-oxoglutarate/2-oxoacid ferredoxin oxidoreductase subunit alpha: DPRO_0291, korA, vorB; 2-oxoglutarate/2-oxoacid ferredoxin oxidoreductase subunit beta: DPRO_0292, korB, DPRO_1937; 2-oxoglutarate ferredoxin oxidoreductase subunit delta: DPRO_1939; 2-oxoglutarate ferredoxin oxidoreductase subunit gamma: korC (DPRO_1065), DPRO_1936.
9) 2-Oxoglutarate => Isocitrate. Isocitrate + NADP+ <=> 2-Oxoglutarate + CO2 + NADPH + H+ (R00267, EC 1.1.1.42). Catalysed by isocitrate dehydrogenase: icd (DPRO_2879).
10) Isocitrate => cis-Aconitate. Isocitrate <=> cis-Aconitate + H2O (R01900, EC 4.2.1.3). Catalysed by aconitate hydratase: DPRO_1639.
11) cis-Aconitate => Citrate. Citrate <=> cis-Aconitate + H2O (R01325, EC 4.2.1.3). Catalysed by aconitate hydratase: DPRO_1639.
12) Citrate => (3S)-Citryl-CoA. Reaction R01322. No gene is listed for this step.
13) (3S)-Citryl-CoA => Oxaloacetate + Acetyl-CoA. Reaction R00354. No gene is listed for this step.

## Further reactions
  Acetyl-CoA => Malonyl-CoA. ATP + Acetyl-CoA + HCO3- <=> ADP + Orthophosphate + Malonyl-CoA (R00742, EC 6.4.1.2). Catalysed by acetyl-CoA carboxylase, biotin carboxylase subunit: DPRO_1058; acetyl-CoA carboxylase carboxyl transferase subunit alpha: accA (DPRO_0296), accA (DPRO_1057).
  CO2 => CO. CO + H2O + 2 Oxidized ferredoxin <=> CO2 + 2 Reduced ferredoxin + 2 H+ (R07157, EC 1.2.7.4). Catalysed by anaerobic carbon-monoxide dehydrogenase iron sulfur subunit: DPRO_0386; anaerobic carbon-monoxide dehydrogenase catalytic subunit: cooS (DPRO_1606), DPRO_3530.
  CO2 => Formate. Formate + NADP+ <=> CO2 + NADPH + H+ (R00134, EC 1.17.1.10). Catalysed by formate dehydrogenase (NADP+) beta subunit: DPRO_0175, DPRO_0998.
  10-Formyltetrahydrofolate => 5,10-Methenyltetrahydrofolate. 5,10-Methenyltetrahydrofolate + H2O <=> 10-Formyltetrahydrofolate + H+ (R01655, EC 3.5.4.9). Catalysed by methylenetetrahydrofolate dehydrogenase (NADP+) / methenyltetrahydrofolate cyclohydrolase: folD (DPRO_2389).
  5,10-Methenyltetrahydrofolate => 5,10-Methylenetetrahydrofolate. 5,10-Methylenetetrahydrofolate + NADP+ <=> 5,10-Methenyltetrahydrofolate + NADPH (R01220, EC 1.5.1.5). Catalysed by methylenetetrahydrofolate dehydrogenase (NADP+) / methenyltetrahydrofolate cyclohydrolase: folD.
  5,10-Methylenetetrahydrofolate => 5-Methyltetrahydrofolate. 5-Methyltetrahydrofolate + NAD+ <=> 5,10-Methylenetetrahydrofolate + NADH + H+ (R07168, EC 1.5.1.54). Catalysed by methylenetetrahydrofolate reductase (NADH): DPRO_0157.
  Acetate => Acetyl-CoA. ATP + Acetate + CoA <=> AMP + Diphosphate + Acetyl-CoA (R00235, EC 6.2.1.1). Catalysed by acetyl-CoA synthetase: DPRO_1502, acsA (DPRO_1802), acs (DPRO_2174).

## Compounds on the reference map, across all species
CO2; Pyruvate; Acetyl-CoA; 2-Oxoglutarate; Acetate; Oxaloacetate; Succinate; Glyoxylate; Formate; Phosphoenolpyruvate; Malonyl-CoA; Succinyl-CoA; Propanoyl-CoA; Tetrahydrofolate; Fumarate; 5,10-Methylenetetrahydrofolate; (S)-Malate; Citrate; 3-Oxopropanoate; Acetyl phosphate; Succinate semialdehyde; 10-Formyltetrahydrofolate; CO; HCO3-; Isocitrate; Acetoacetyl-CoA; cis-Aconitate; 5-Methyltetrahydrofolate; 5,10-Methenyltetrahydrofolate; (3S)-Citryl-CoA; (S)-Methylmalonyl-CoA; Crotonoyl-CoA; Propenoyl-CoA; 4-Hydroxybutanoic acid; (3S)-Citramalyl-CoA; 3-Hydroxypropanoate; (S)-3-Hydroxybutanoyl-CoA; (R)-Methylmalonyl-CoA; L-Malyl-CoA; 3-Hydroxypropionyl-CoA; L-erythro-3-Methylmalyl-CoA; 2-Methylfumaryl-CoA; 4-Hydroxybutyryl-CoA; 3-Methylfumaryl-CoA

Name of this pathway: Carbon fixation pathways in prokaryotes - Pseudodesulfovibrio profundus
KEGG pathway pprf00720
Class: Metabolism > Energy metabolism

Carbon fixation is an important pathway for autotrophs living in various environments. Plants and cyanobacteria fix CO2 as organic compounds using solar energy mainly by the reductive pentose phosphate cycle (also called Calvin cycle, Calvin-Benson cycle, or Calvin-Benson-Bassham cycle). There are, at least, five additional carbon fixation pathways known to exist in autotrophic bacteria and archaea, which differ in reducing compounds, energy source, and oxygen sensitivity of enzymes. (i) The reductive citric acid cycle (Arnon-Buchanan cycle) is found in microaerophiles and anaerobes, such as green sulfur bacteria. In one complete turn of this cycle, four molecules of CO2 are fixed by the enzymes that are sensitive to oxygen, resulting in the production of one molecule of oxaloacetate, which is itself an intermediate of the cycle. (ii) The reductive acetyl-CoA pathway (Wood-Ljungdahl pathway) is found in strictly anaerobic bacteria and archaea (Proteobacteria, Planctomycetes, Spirochaetes, and Euryarchaeota), some of which are methane-forming. A bifunctional enzyme, carbon monoxide dehydrogenase/acetyl-CoA synthase, catalyzes the reactions from CO2 to CO and from CO2 to a methyl group, and then to generate acetyl-CoA. (iii) The 3-hydroxypropionate bicycle is found in some green non-sulphur bacteria of the family Chloroflexaceae. In one complete turn of this bicycle, three molecules of bicarbonate are converted into one molecule of pyruvate. In addition, this bicycle provides the secondary benefit of useful intermediates for biosynthesis: acetyl-CoA, glyoxylate, and succinyl-CoA. (iv) The hydroxypropionate-hydroxybutyrate cycle is found in aerobic Crenarchaeota, Acidianus, Metallosphaera, and Sulfolobales. Some of the intermediates and the carboxylation reactions are the same as in the 3-hydroxypropionate bicycle. One complete turn of this cycle generates two molecules of acetyl-CoA, one of which is reutilized in the the cycle and the other is removed for cell material biosynthesis. (v) The dicarboxylate-hydroxybutyrate cycle was named after its intermediates: succinate (a kind of dicarboxylate) and hydroxybutyrate. This cycle has been found only in Ignicoccus hospitals, a strictly anaerobic hyperthermophilic archaea. Recent genome study suggests that this cycle may exist in Desulfurococcales (to which Ignicoccus belongs) and Thermoproteales (a taxon close to the origin of archaea). The first half of the cycle, from acetyl-CoA to succinate-CoA, corresponds to the reductive citric acid cycle and the latter half of the cycle, from succinate-CoA to two molecules of acetyl-CoA, corresponds to the hydroxypropionate-hydroxybutyrate cycle.

## Modules complete in this genome
  Phosphate acetyltransferase-acetate kinase pathway, acetyl-CoA => acetate (M00579)

## Related pathways
  Carbon fixation by Calvin cycle
